MapMan bin: Protein homeostasis > protein quality control > Hsp90 chaperone system > molecular co-chaperone *(NUDC1/2)
Species: Solanum tuberosum
Database: MapMan bin assignment (Mercator4 v7, UniTato)
Identifier: 19.1.6.5
Parent bin: Protein homeostasis > protein quality control > Hsp90 chaperone system

Genes assigned to this bin (4):
Soltu.DM.03G022580, Soltu.DM.06G013740, Soltu.DM.09G029330, Soltu.DM.09G029340
